UDP-alpha-D-glucuronate biosynthesis in Streptomyces fodineus

Class: Nucleotide-sugar biosynthesis. Proteins placed by automatic annotation (unreviewed entries).

Sub-pathway: UDP-alpha-D-glucuronate from UDP-alpha-D-glucose
Step 1 of 1: UDP-glucose 6-dehydrogenase (EC 1.1.1.22). Genes: BFF78_25120 (A0A1D7YPH6)
  UDP-alpha-D-glucose + 2 NAD(+) + H2O = UDP-alpha-D-glucuronate + 2 NADH + 3 H(+) [RHEA:23596]
